KBase model GCF_001281385.1: Folate biosynthesis
Organism: Candidatus Pseudothioglobus singularis PS1
14 reactions and 9 genes.
The model file names no subsystems; reactions are grouped by the subsystem or pathway that their identifiers have in BiGG, VMH, KEGG or MetaCyc, so a group may be only a fragment of its pathway.

reaction | equation | compartment | EC | gene rule | PMID
chorismate:L-glutamine aminotransferase | L-Glutamine + Chorismate ⇌ L-Glutamate + ADC | cytosol | 2.6.1.85 | W908_RS07250 or W908_RS07250 or W908_RS04335 | -
7,8-dihydropteroate:L-glutamate ligase (ADP-forming) | ATP + L-Glutamate + Dihydropteroate → ADP + Phosphate + H+ + Dihydrofolate | cytosol | 6.3.2.12, 6.3.2.17 | W908_RS07640 | -
Tetrahydrofolate:L-glutamate gamma-ligase (ADP-forming) | ATP + L-Glutamate + Tetrahydrofolate → ADP + Phosphate + H+ + THF-L-glutamate | cytosol | 6.3.2.17 | W908_RS07640 | -
4-amino-4-deoxychorismate pyruvate-lyase | ADC → Pyruvate + H+ + ABEE | cytosol | 4.1.3.38 | W908_RS01695 | -
2-amino-4-hydroxy-6-hydroxymethyl-7,8-dihydropteridine-diphosphate:4-aminobenzoate 2-amino-4-hydroxydihydropteridine-6-methenyltransferase | ABEE + 2-Amino-4-hydroxy-6-hydroxymethyl-7-8-dihydropteridinediphosphate → PPi + H+ + Dihydropteroate | cytosol | 2.5.1.15 | W908_RS01165 | -
2-amino-4-hydroxy-6-hydroxymethyl-7,8-dihydropteridine:4-aminobenzoate 2-amino-4-hydroxydihydropteridine-6-methenyltransferase | ABEE + 6-hydroxymethyl dihydropterin ⇌ H2O + Dihydropteroate | cytosol | 2.5.1.15 | W908_RS01165 | -
GTP 8,9-hydrolase | H2O + GTP → Formamidopyrimidine nucleoside triphosphate | cytosol | 3.5.4.16 | W908_RS06495 | -
formamidopyrimidine nucleoside triphosphate amidohydrolase | H2O + Formamidopyrimidine nucleoside triphosphate ⇌ Formate + H+ + 2,5-Diaminopyrimidine nucleoside triphosphate | cytosol | 3.5.4.16 | W908_RS06495 | -
2,5-Diaminopyrimidine nucleoside triphosphate mutase | 2,5-Diaminopyrimidine nucleoside triphosphate ⇌ 2,5-Diamino-6-(5'-triphosphoryl-3',4'-trihydroxy-2'-oxopentyl)- amino-4-oxopyrimidine | cytosol | 3.5.4.16 | W908_RS06495 | -
2-Amino-4-hydroxy-6-(erythro-1,2,3-trihydroxypropyl) dihydropteridine triphosphate hydrolase | 2,5-Diamino-6-(5'-triphosphoryl-3',4'-trihydroxy-2'-oxopentyl)- amino-4-oxopyrimidine → H2O + 7,8-Dihydroneopterin 3'-triphosphate | cytosol | 3.5.4.16 | W908_RS06495 | -
2-amino-4-hydroxy-6-(erythro-1,2,3-trihydroxypropyl) dihydropteridine triphosphate lyase | 7,8-Dihydroneopterin 3'-triphosphate ⇌ Triphosphate + 6-Pyruvoyltetrahydropterin | cytosol | 4.2.3.12 | W908_RS06500 | -
2-Amino-4-hydroxy-6-(erythro-1,2,3-trihydroxypropyl) dihydropteridine triphosphate phosphohydrolase (alkaline optimum) | 3 H2O + 7,8-Dihydroneopterin 3'-triphosphate → 3 Phosphate + 3 H+ + Dihydroneopterin | cytosol | 3.1.3.1 | - | -
2-amino-4-hydroxy-6-(D-erythro-1,2,3-trihydroxypropyl)-7,8-dihydropteridine glycolaldehyde-lyase | Dihydroneopterin ⇌ Glycolaldehyde + 6-hydroxymethyl dihydropterin | cytosol | 4.1.2.25 | W908_RS07375 | -
ATP:2-amino-4-hydroxy-6-hydroxymethyl-7,8-dihydropteridine 6'-pyrophosphotransferase | ATP + 6-hydroxymethyl dihydropterin ⇌ AMP + H+ + 2-Amino-4-hydroxy-6-hydroxymethyl-7-8-dihydropteridinediphosphate | cytosol | 2.7.6.3 | W908_RS03035 | -

Genes: W908_RS01165, W908_RS07375, W908_RS06495, W908_RS03035, W908_RS06500, W908_RS01695, W908_RS07250, W908_RS04335, W908_RS07640